Organism: Phyllostachys edulis
Source: MapMan bin assignment (PLAZA 5.0)

Genes assigned to this bin (5):
PH02Gene41792, PH02Gene29609, PH02Gene47771, PH02Gene46521, PH02Gene30461

MapMan bin: Protein biosynthesis > organelle machinery > mitochondrial ribosome > large ribosomal subunit proteome > component mtRPL27
Identifier: 17.7.1.1.24
Parent bin: Protein biosynthesis > organelle machinery > mitochondrial ribosome > large ribosomal subunit proteome
